# Lipid metabolism > lipid trafficking > endoplasmic reticulum-plastid lipid transfer > TGD lipid importer complex

Organism: Fragaria vesca
Source: MapMan bin assignment (PLAZA 5.0)

Lipid metabolism > lipid trafficking > endoplasmic reticulum-plastid lipid transfer > TGD lipid importer complex > permease component TGD1 (1):
- FvH4_3g16560

Lipid metabolism > lipid trafficking > endoplasmic reticulum-plastid lipid transfer > TGD lipid importer complex > substrate binding component TGD2 (1):
- FvH4_1g23450

Lipid metabolism > lipid trafficking > endoplasmic reticulum-plastid lipid transfer > TGD lipid importer complex > ATPase component TGD3 (1):
- FvH4_6g00670

Identifier: 5.8.2.2
Parent bin: Lipid metabolism > lipid trafficking > endoplasmic reticulum-plastid lipid transfer
Child terms with annotated genes: Lipid metabolism > lipid trafficking > endoplasmic reticulum-plastid lipid transfer > TGD lipid importer complex > permease component TGD1 (1); Lipid metabolism > lipid trafficking > endoplasmic reticulum-plastid lipid transfer > TGD lipid importer complex > substrate binding component TGD2 (1); Lipid metabolism > lipid trafficking > endoplasmic reticulum-plastid lipid transfer > TGD lipid importer complex > ATPase component TGD3 (1)
